Protein homeostasis > proteolysis > metallopeptidase activities
Avicennia marina, MapMan bin assignment (PLAZA 5.0)

Identifier: 19.4.5
Parent bin: Protein homeostasis > proteolysis
Child terms with annotated genes: Protein homeostasis > proteolysis > metallopeptidase activities > M3-class metalloprotease (3); Protein homeostasis > proteolysis > metallopeptidase activities > M8-class metalloprotease (Leishmanolysin) (2); Protein homeostasis > proteolysis > metallopeptidase activities > M10-class metalloprotease (Matrixin) (6); Protein homeostasis > proteolysis > metallopeptidase activities > M16 families (7); Protein homeostasis > proteolysis > metallopeptidase activities > M48 families (4); Protein homeostasis > proteolysis > metallopeptidase activities > aminopeptidase activities (26); Protein homeostasis > proteolysis > metallopeptidase activities > carboxypeptidase activities (6); Protein homeostasis > proteolysis > metallopeptidase activities > FtsH endopeptidase activities (12)

Protein homeostasis > proteolysis > metallopeptidase activities > M3-class metalloprotease (3):
- MSTRG.532
- MSTRG.27185
- MSTRG.23623

Protein homeostasis > proteolysis > metallopeptidase activities > M8-class metalloprotease (Leishmanolysin) (2):
MSTRG.1299, MSTRG.24306

Protein homeostasis > proteolysis > metallopeptidase activities > M10-class metalloprotease (Matrixin) (6):
MSTRG.12105 MSTRG.7861 MSTRG.25520 MSTRG.15498 MSTRG.633 MSTRG.17151

Protein homeostasis > proteolysis > metallopeptidase activities > M16 families (7):
MSTRG.18541, MSTRG.6036, MSTRG.6432, MSTRG.6511, MSTRG.6512, MSTRG.6516, MSTRG.6517

Protein homeostasis > proteolysis > metallopeptidase activities > M48 families (4):
MSTRG.24093, MSTRG.27147, MSTRG.28227, MSTRG.4846

Protein homeostasis > proteolysis > metallopeptidase activities > aminopeptidase activities (26):
MSTRG.11010, MSTRG.11974, MSTRG.1438, MSTRG.17173, MSTRG.1858, MSTRG.19287, MSTRG.19650, MSTRG.20735, MSTRG.22061, MSTRG.2258, MSTRG.22610, MSTRG.24538, MSTRG.25379, MSTRG.25974, MSTRG.26273, MSTRG.26401, MSTRG.26966, MSTRG.2891, MSTRG.361, MSTRG.4593, MSTRG.4594, MSTRG.626, MSTRG.7868, MSTRG.8160, MSTRG.9087,
MSTRG.9315

Protein homeostasis > proteolysis > metallopeptidase activities > carboxypeptidase activities (6):
- MSTRG.26569
- MSTRG.22109
- MSTRG.24492
- MSTRG.6024
- MSTRG.2457
- MSTRG.8144

Protein homeostasis > proteolysis > metallopeptidase activities > FtsH endopeptidase activities (12):
- MSTRG.14059
- MSTRG.11656
- MSTRG.8497
- MSTRG.5654
- MSTRG.15078
- MSTRG.19076
- MSTRG.15553
- MSTRG.17825
- MSTRG.25296
- MSTRG.28143
- MSTRG.3268
- MSTRG.12663
